Enzyme classification > EC_6 ligases > EC_6.5 ligase forming phosphoric ester bond
Physcomitrium patens, MapMan bin assignment (PLAZA 5.0)

Identifier: 50.6.5
Parent bin: Enzyme classification > EC_6 ligases

Genes assigned to this bin (2):
- Pp3s30_1050
- Pp3s32_370
